Organism: Magnolia biondii
Source: MapMan bin assignment (PLAZA 5.0)

Genes assigned to this bin (6):
MBI10_g07298_MAGBIO, MBI08_g06883_MAGBIO, MBI01_g22967_MAGBIO, MBI01_g22966_MAGBIO, MBI15_g31020_MAGBIO, MBI01_g22968_MAGBIO

MapMan bin: Phytohormone action > auxin > transport > auxin efflux transporter (PILS)
Identifier: 11.2.4.2
Parent bin: Phytohormone action > auxin > transport
